EMBL GEMs Caballeronia zhejiangensis OP 1: Methionine Metabolism
Organism: Caballeronia zhejiangensis OP 1
15 reactions and 17 genes.
The model file names no subsystems; reactions are grouped by the subsystem or pathway that their identifiers have in BiGG, VMH, KEGG or MetaCyc, so a group may be only a fragment of its pathway.

1. Adenosylhomocysteinase (AHCi), EC 3.3.1.1
   S-Adenosyl-L-homocysteine + H2O <=> Adenosine + L-Homocysteine  (cytosol)
   Genes: ahcY [WP_008352605_1]

2. Methionine synthase (METS), EC 2.1.1.13
   5-Methyltetrahydrofolate + L-Homocysteine => H+ + L-Methionine + 5,6,7,8-Tetrahydrofolate  (cytosol)
   Genes: WP_008345932.1 or WP_034470451.1

3. Methionine adenosyltransferase (METAT), EC 2.5.1.6
   ATP + H2O + L-Methionine => S-Adenosyl-L-methionine + Phosphate + Diphosphate  (cytosol)
   Genes: WP_034472356.1

4. Methionine oxidation (spontaneous) (METOX1s)
   Hydrogen peroxide + L-Methionine => H2O + L-Methionine Sulfoxide  (cytosol)
   Genes: none (spontaneous)

5. L-methionine-S-oxide reductase (METSOXR1), EC 1.8.4.14
   L-Methionine Sulfoxide + Reduced thioredoxin => H2O + L-Methionine + Oxidized thioredoxin  (cytosol)
   Genes: WP_034471556.1 or WP_034471759.1 or (WP_008342757.1 and WP_034471556.1) or (WP_008344672.1 and WP_034471556.1) or (trxA [WP_008349330_1] and WP_034471556.1)

6. Methionine oxidation 2 (spontaneous) (METOX2s)
   Hydrogen peroxide + L-Methionine => H2O + L-methionine-R-sulfoxide  (cytosol)
   Genes: none (spontaneous)

7. L-methionine-R-sulfoxide reductase (METSOXR2), EC 1.8.4.14
   L-methionine-R-sulfoxide + Reduced thioredoxin => H2O + L-Methionine + Oxidized thioredoxin  (cytosol)
   Genes: msrB [WP_008353296_1] or WP_034471759.1 or (WP_008342757.1 and msrB [WP_008349708_1]) or (WP_008344672.1 and msrB [WP_008349708_1]) or (trxA [WP_008349330_1] and msrB [WP_008349708_1])

8. METS (METS_1), EC 2.1.1.13
   5-Methyltetrahydrofolate + L-Homocysteine => L-Methionine + 5,6,7,8-Tetrahydrofolate  (cytosol)
   Genes: WP_008345932.1 or WP_034470451.1

9. S-adenosylhomocysteine nucleosidase (AHCYSNS), EC 3.2.2.9
   S-Adenosyl-L-homocysteine + H2O => Adenine + S-Ribosyl-L-homocysteine  (cytosol)
   Genes: WP_034473023.1

10. Homoserine O trans acetylase (HSERTA), EC 2.3.1.31
   Acetyl-CoA + L-Homoserine <=> CoA + O Acetyl L homoserine  (cytosol)
   Genes: LDZ23_RS33870 [WP_033535648_1] or WP_034472162.1 or (metX [WP_008352005_1] and metW [WP_008352006_1])

11. O acetylhomoserine  thiol  lyase (AHSERL2), EC 2.5.1.49
   Hydrogen sulfide + O Acetyl L homoserine => Acetate + H+ + L-Homocysteine  (cytosol)
   Genes: WP_034472162.1 or WP_034473432.1

12. Homoserine O-succinyltransferase (HSST), EC 2.3.1.46
   L-Homoserine + Succinyl-CoA => CoA + O-Succinyl-L-homoserine  (cytosol)

13. O-succinylhomoserine lyase (L-cysteine) (SHSL1), EC 2.5.1.48
   L-Cysteine + O-Succinyl-L-homoserine => L-Cystathionine + H+ + Succinate  (cytosol)
   Genes: WP_034472162.1

14. Cystathionine b-lyase (CYSTL), EC 4.4.1.8
   L-Cystathionine + H2O => L-Homocysteine + Ammonium + Pyruvate  (cytosol)
   Genes: WP_034472162.1 or LDZ23_RS07670 [WP_034473405_1]

15. O-succinylhomoserine lyase (H2S) (SHSL2r), EC 2.5.1.48
   Hydrogen sulfide + O-Succinyl-L-homoserine => H+ + L-Homocysteine + Succinate  (cytosol)
   Genes: WP_034472162.1

Genes: ahcY, WP_034473023.1, WP_034472162.1, WP_034473432.1, LDZ23_RS07670, LDZ23_RS33870, metX, metW, WP_034472356.1, WP_008345932.1, WP_034470451.1, WP_034471556.1, WP_034471759.1, WP_008342757.1, WP_008344672.1, trxA, msrB